Organism: Haloferax volcanii DS2, genome GCF_000025685.1 (Euryarchaeota); 9 of 18 orthologous groups of one pathway present.

- GlpA, Glycerol-3-phosphate dehydrogenase (COG0578; EC 1.1.5.3): HVO_RS03035 (WP_013035148.1, 563 aa), HVO_RS12085 (WP_013035654.1, 586 aa)
  a quinone + sn-glycerol 3-phosphate = dihydroxyacetone phosphate + a quinol
- DAK1, Dihydroxyacetone kinase (COG2376; EC 2.7.1.29;EC 2.7.1.121): HVO_RS12120 (WP_004041423.1, 232 aa), HVO_RS12125 (WP_004041424.1, 332 aa)
  dihydroxyacetone + ATP = dihydroxyacetone phosphate + ADP + H(+); dihydroxyacetone + phosphoenolpyruvate = dihydroxyacetone phosphate + pyruvate
- GldA, Glycerol dehydrogenase (COG0371; EC 1.1.1.6): HVO_RS08645 (WP_004044114.1, 348 aa)
  glycerol + NAD(+) = dihydroxyacetone + NADH + H(+)
- PksG, 3-hydroxy-3-methylglutaryl CoA synthase (COG3425; EC 2.3.3.10): HVO_RS04180 (WP_004040874.1, 522 aa), HVO_RS16350 (WP_004042308.1, 445 aa)
  acetoacetyl-CoA + acetyl-CoA + H2O = (3S)-3-hydroxy-3-methylglutaryl-CoA + CoA + H(+)
- HMG1, Hydroxymethylglutaryl-CoA reductase (COG1257; EC 1.1.1.34): HVO_RS17175 (WP_004042652.1, 403 aa)
  (R)-mevalonate + 2 NADP(+) + CoA = (3S)-3-hydroxy-3-methylglutaryl-CoA + 2 NADPH + 2 H(+)
- ERG12, Mevalonate kinase (COG1577; EC 2.7.1.36): HVO_RS18045 (WP_004043008.1, 367 aa)
  (R)-mevalonate + ATP = (R)-5-phosphomevalonate + ADP + H(+)
- MVD1, Mevalonate pyrophosphate decarboxylase (COG3407; EC 4.1.1.33): HVO_RS11510 (WP_004043526.1, 324 aa)
  (R)-5-diphosphomevalonate + ATP = isopentenyl diphosphate + ADP + CO2 + phosphate
- Idi, Isopentenyldiphosphate isomerase (COG1443; EC 5.3.3.2): HVO_RS13970 (WP_004041813.1, 413 aa), HVO_RS16790 (WP_004042477.1, 189 aa)
  isopentenyl diphosphate = dimethylallyl diphosphate
- IspA, Geranylgeranyl pyrophosphate synthase (COG0142; EC 2.5.1.10): HVO_RS06165 (WP_004044620.1, 280 aa), HVO_RS17865 (WP_004042941.1, 348 aa)
  isopentenyl diphosphate + (2E)-geranyl diphosphate = (2E,6E)-farnesyl diphosphate + diphosphate
Not found in this genome: GpsA (COG0240), ERG8 (COG3890), LldD (COG1304), Dxr (COG0743), IspD (COG1211), IspE (COG1947), IspF (COG0245), IspG (COG0821), IspH (COG0761)

Pathway or system: Isoprenoid biosynthesis.
